Organism: Paenibacillus solani. Proteins placed by automatic annotation (unreviewed entries).

Sub-pathway: S-methyl-5-thio-alpha-D-ribose 1-phosphate from S-methyl-5'-thioadenosine (hydrolase route)
Step 2 of 2: S-methyl-5-thioribose kinase (EC 2.7.1.100). Genes: mtnK (AM231_17845, A0A0M1NJ48)
  5-(methylsulfanyl)-D-ribose + ATP = 5-(methylsulfanyl)-alpha-D-ribose 1-phosphate + ADP + H(+) [RHEA:22312]

Sub-pathway: L-methionine from S-methyl-5-thio-alpha-D-ribose 1-phosphate
Step 1 of 6: S-methyl-5-thioribose-1-phosphate isomerase (EC 5.3.1.23). Genes: mtnA (AM231_17850, A0A0M1NJB7)
  5-(methylsulfanyl)-alpha-D-ribose 1-phosphate = 5-(methylsulfanyl)-D-ribulose 1-phosphate [RHEA:19989]
Step 2 of 6: methylthioribulose 1-phosphate dehydratase (EC 4.2.1.109). Genes: mtnB (AM231_06445, A0A0M1P470)
  5-(methylsulfanyl)-D-ribulose 1-phosphate = 5-methylsulfanyl-2,3-dioxopentyl phosphate + H2O [RHEA:15549]
Step 4 of 6: 2-hydroxy-3-keto-5-methylthiopentenyl-1-phosphate phosphatase (EC 3.1.3.87). Genes: mtnX (AM231_06450, A0A0M1P3F3)
  2-hydroxy-5-methylsulfanyl-3-oxopent-1-enyl phosphate + H2O = 1,2-dihydroxy-5-(methylsulfanyl)pent-1-en-3-one + phosphate [RHEA:14481]
Step 5 of 6: acireductone dioxygenase (Fe(2+)-requiring) (EC 1.13.11.54); acireductone dioxygenase (Ni(2+)-requiring) (EC 1.13.11.53). Genes: mtnD (AM231_06970, A0A0M1P378)
  1,2-dihydroxy-5-(methylsulfanyl)pent-1-en-3-one + O2 = 4-methylsulfanyl-2-oxobutanoate + formate + 2 H(+) [RHEA:24504]
  1,2-dihydroxy-5-(methylsulfanyl)pent-1-en-3-one + O2 = 3-(methylsulfanyl)propanoate + CO + formate + 2 H(+) [RHEA:14161]

Not placed at a step:
Other members. Genes: AM231_04655 (A0A0M1P1Y5)

Pathway: L-methionine biosynthesis via salvage pathway (amino-acid biosynthesis) in Paenibacillus solani.
